Protein ubiquitination in Aspergillus novoparasiticus

Class: Protein modification. Proteins placed by automatic annotation (unreviewed entries).

Member: glutathione dehydrogenase (ascorbate) (EC 1.8.5.1); glutathione transferase (EC 2.5.1.18). Genes: BDV33DRAFT_191674 (A0A5N6ER80)
  L-dehydroascorbate + 2 glutathione = glutathione disulfide + L-ascorbate [RHEA:24424]
  RX + glutathione = an S-substituted glutathione + a halide anion + H(+) [RHEA:16437]
Member: linoleate 8R-lipoxygenase (EC 1.13.11.60). Genes: BDV33DRAFT_194313 (A0A5N6EG13)
  (9Z,12Z)-octadecadienoate + O2 = (8R,9Z,12Z)-8-hydroperoxyoctadeca-9,12-dienoate [RHEA:25395]
Other members. Genes: BDV33DRAFT_185642 (A0A5N6E8C0), BDV33DRAFT_185860 (A0A5N6E940), BDV33DRAFT_182957 (A0A5N6E9Q1), BDV33DRAFT_183989 (A0A5N6EAI2), BDV33DRAFT_37819 (A0A5N6EBV6), BDV33DRAFT_5754 (A0A5N6EE70), BDV33DRAFT_178418 (A0A5N6EHK3), BDV33DRAFT_132328 (A0A5N6EK40), BDV33DRAFT_113464 (A0A5N6EPA4), BDV33DRAFT_174268 (A0A5N6EPP7), BDV33DRAFT_203286 (A0A5N6EST8), BDV33DRAFT_191033 (A0A5N6EVA0), BDV33DRAFT_189958 (A0A5N6EX17), BDV33DRAFT_166982 (A0A5N6F2J0), BDV33DRAFT_166576 (A0A5N6F572), BDV33DRAFT_164161 (A0A5N6F9D5)
